Organism: Lactuca sativa
Source: MapMan bin assignment (PLAZA 5.0)

Acids (27):
Lsat_1_v5_gn_0_41420 Lsat_1_v5_gn_2_110500 Lsat_1_v5_gn_2_115701 Lsat_1_v5_gn_2_117820 Lsat_1_v5_gn_2_131220 Lsat_1_v5_gn_2_15261 Lsat_1_v5_gn_2_71561 Lsat_1_v5_gn_2_82660 Lsat_1_v5_gn_3_58100 Lsat_1_v5_gn_4_129320 Lsat_1_v5_gn_4_161500 Lsat_1_v5_gn_4_29681 Lsat_1_v5_gn_4_87120 Lsat_1_v5_gn_5_13561 Lsat_1_v5_gn_5_164581 Lsat_1_v5_gn_5_7861 Lsat_1_v5_gn_6_104960 Lsat_1_v5_gn_6_14781 Lsat_1_v5_gn_6_64460 Lsat_1_v5_gn_8_14760 Lsat_1_v5_gn_8_14780 Lsat_1_v5_gn_8_84340 Lsat_1_v5_gn_8_97760 Lsat_1_v5_gn_9_108961 Lsat_1_v5_gn_9_63480
Lsat_1_v5_gn_9_75040 Lsat_1_v5_gn_9_7920

Histidine (17):
Lsat_1_v5_gn_2_116541, Lsat_1_v5_gn_9_120700, Lsat_1_v5_gn_7_75321, Lsat_1_v5_gn_4_27661, Lsat_1_v5_gn_9_80761, Lsat_1_v5_gn_2_31480, Lsat_1_v5_gn_0_44000, Lsat_1_v5_gn_9_120721, Lsat_1_v5_gn_0_46200, Lsat_1_v5_gn_8_33281, Lsat_1_v5_gn_9_107961, Lsat_1_v5_gn_0_43980, Lsat_1_v5_gn_8_150721, Lsat_1_v5_gn_8_77140, Lsat_1_v5_gn_9_110520, Lsat_1_v5_gn_3_2301, Lsat_1_v5_gn_5_3021

Arginine and ornithine transporter (1):
Lsat_1_v5_gn_1_128461

MapMan bin: Amino acid metabolism > biosynthesis > glutamate family
Identifier: 4.1.1
Parent bin: Amino acid metabolism > biosynthesis
Child terms with annotated genes: Amino acid metabolism > biosynthesis > glutamate family > glutamate-derived amino acids (27); Amino acid metabolism > biosynthesis > glutamate family > histidine (17); Amino acid metabolism > biosynthesis > glutamate family > arginine and ornithine transporter (1)
